Organism: Zea mays
Source: CornCyc table of 20230103 (computationally predicted pathway/genome database)

Reaction steps:
1. ATP + L-methionine + H2O => S-adenosyl-L-methionine + phosphate + diphosphate (EC 2.5.1.6)
   enzyme: methionine adenosyltransferase, encoded by Zm00001eb130870, Zm00001eb332180, Zm00001eb340450, Zm00001eb354640, Zm00001eb417370
2. S-adenosyl-L-methionine + a demethylated methyl acceptor => S-adenosyl-L-homocysteine + a methylated methyl acceptor + H+ (EC 2.1.1)
   no enzyme is linked to this step in the database
3. S-adenosyl-L-homocysteine + H2O => L-homocysteine + adenosine (EC 3.3.1.1)
   enzyme: adenosylhomocysteinase, encoded by Zm00001eb090450, Zm00001eb170040

Genes (7): Zm00001eb130870, Zm00001eb332180, Zm00001eb340450, Zm00001eb354640, Zm00001eb417370, Zm00001eb090450, Zm00001eb170040

Pathway name: L-methionine degradation I (to L-homocysteine)

Identifier: METHIONINE-DEG1-PWY
Pathway class: L-methionine Degradation
Evidence in the reference record: computational

Summary (from the reference record of this pathway):
In the degradation pathway shown here, L-methionine is first metabolized toS-adenosyl-L-methionine (SAM), a compound that mediates most biological methylations. In the second reaction, the S-methyl group is transferred to other acceptors in a transmethylation step. The product, S-adenosyl-L-homocysteine, is then hydrolyzed to L-homocysteine and adenosine. L-homocysteine is a branch point. In rats and humans approximately half of the homocysteine formed is remethylated back to methionine via two salvage pathways, one involving methionine synthase (EC 2.1.1.13), and the other involving betaine-homocysteine S-methyltransferase (EC 2.1.1.5) (see methionine salvage II (mammalia)). The remainder of the homocysteine is degraded further. The first step is the condensation with serine to form L-cystathionine. cystathionine γ-lyase catalyzes cleavage of the C-γ-S bond of L-cystathionine, yielding L-cysteine, 2-oxobutanoate and ammonia in a transsulfuration reaction (see cysteine biosynthesis/homocysteine degradation) [PMID 3309559, 15539209].
